Organism: Micromonospora citrea. Proteins placed by automatic annotation (unreviewed entries).

Member: beta-ketoacyl-[acyl-carrier-protein] synthase III (EC 2.3.1.180). Genes: fabH (GA0070606_4775, A0A1C6VQA4)
  malonyl-[ACP] + acetyl-CoA + H(+) = 3-oxobutanoyl-[ACP] + CO2 + CoA [RHEA:12080]
Member: beta-ketoacyl-[acyl-carrier-protein] synthase I (EC 2.3.1.41); beta-ketoacyl-[acyl-carrier-protein] synthase II (EC 2.3.1.179). Genes: GA0070606_4773 (A0A1C6VPX6)
  a fatty acyl-[ACP] + malonyl-[ACP] + H(+) = a 3-oxoacyl-[ACP] + holo-[ACP] + CO2 [RHEA:22836]
  (9Z)-hexadecenoyl-[ACP] + malonyl-[ACP] + H(+) = 3-oxo-(11Z)-octadecenoyl-[ACP] + holo-[ACP] + CO2 [RHEA:55040]
Other members. Genes: GA0070606_0831 (A0A1C6TVH8), acpP (GA0070606_4774, A0A1C6VPY8)

Pathway: fatty acid biosynthesis (lipid metabolism) in Micromonospora citrea.
